Pathway: Glyoxylate and dicarboxylate metabolism - Methylomicrobium lacus
KEGG pathway mlau00630
Organism: Methylomicrobium lacus (Prokaryotes > Bacteria > other Gammaproteobacteria > Methylomicrobium)
The steps and any description are KEGG's general ones. This genome's genes are matched to them by orthology.
Only part of this genome's gene assignments is listed here.
Class: Metabolism > Carbohydrate metabolism

[Reactions]
- L-erythro-3-Methylmalyl-CoA => Propanoyl-CoA + Glyoxylate. Propanoyl-CoA + Glyoxylate <=> L-erythro-3-Methylmalyl-CoA (R00934, EC 4.1.3.24). Catalysed by malyl-CoA/(S)-citramalyl-CoA lyase: ACEPPP_17245.
- Glyoxylate <=> L-Malyl-CoA. L-Malyl-CoA <=> Acetyl-CoA + Glyoxylate (R00473, EC 4.1.3.24). Catalysed by malyl-CoA/(S)-citramalyl-CoA lyase: ACEPPP_17245.
- Glycolate + Oxygen <=> Glyoxylate + Hydrogen peroxide (R00475, EC 1.1.3.15). Catalysed by glycolate dehydrogenase FAD-linked subunit: ACEPPP_09420; glycolate dehydrogenase FAD-binding subunit: glcE (ACEPPP_13815).
- Glyoxylate + L-Glutamate => 2-Oxoglutarate + Glycine. Glycine + 2-Oxoglutarate <=> Glyoxylate + L-Glutamate (R00372, EC 2.6.1.44). Catalysed by alanine-glyoxylate transaminase / serine-glyoxylate transaminase / serine-pyruvate transaminase: ACEPPP_17240.
- Glyoxylate => Glycine. L-Alanine + Glyoxylate <=> Pyruvate + Glycine (R00369, EC 2.6.1.44). Catalysed by alanine-glyoxylate transaminase / serine-glyoxylate transaminase / serine-pyruvate transaminase: ACEPPP_17240.
- Glycine => L-Serine. 5,10-Methylenetetrahydrofolate + Glycine + H2O <=> Tetrahydrofolate + L-Serine (R00945, EC 2.1.2.1). Catalysed by glycine hydroxymethyltransferase: glyA (ACEPPP_17215).
- L-Serine + Glyoxylate <=> Hydroxypyruvate + Glycine (R00588, EC 2.6.1.45). Catalysed by alanine-glyoxylate transaminase / serine-glyoxylate transaminase / serine-pyruvate transaminase: ACEPPP_17240.
- Glycine => Ammonia. Glycine + Tetrahydrofolate + NAD+ <=> 5,10-Methylenetetrahydrofolate + Ammonia + CO2 + NADH + H+ (R01221, EC 1.4.1.27). Catalysed by glycine cleavage system P protein (glycine dehydrogenase): gcvP (ACEPPP_04805); dihydrolipoyl dehydrogenase: lpdA (ACEPPP_01440), lpdA (ACEPPP_02775); glycine cleavage system T protein (aminomethyltransferase): gcvT (ACEPPP_04800); glycine cleavage system H protein: gcvH (ACEPPP_06820).
- Acetyl-CoA + Oxaloacetate <=> Citrate. Citrate + CoA <=> Acetyl-CoA + H2O + Oxaloacetate (R00351, EC 2.3.3.1). Catalysed by citrate synthase: gltA (ACEPPP_10100).
- Citrate <=> cis-Aconitate. Citrate <=> cis-Aconitate + H2O (R01325, EC 4.2.1.3). Catalysed by aconitate hydratase 2 / 2-methylisocitrate dehydratase: acnB (ACEPPP_09715); aconitate hydratase A / 2-methylisocitrate dehydratase: acnA (ACEPPP_11605).
- cis-Aconitate <=> Isocitrate. Isocitrate <=> cis-Aconitate + H2O (R01900, EC 4.2.1.3). Catalysed by aconitate hydratase 2 / 2-methylisocitrate dehydratase: acnB; aconitate hydratase A / 2-methylisocitrate dehydratase: acnA.
- Formate <=> CO2. Formate + NAD+ <=> H+ + CO2 + NADH (R00519, EC 1.17.1.9). Catalysed by formate dehydrogenase major subunit: fdhF (ACEPPP_17530); formate dehydrogenase iron-sulfur subunit: ACEPPP_17535.
- (S)-Malate => L-Malyl-CoA. ATP + (S)-Malate + CoA <=> ADP + Orthophosphate + L-Malyl-CoA (R01256, EC 6.2.1.9). Catalysed by malate-CoA ligase subunit alpha: sucD (ACEPPP_17255).
- Glycolate => Glyoxylate. Glycolate + Acceptor <=> Glyoxylate + Reduced acceptor (R00476, EC 1.1.99.14). Catalysed by glycolate dehydrogenase FAD-linked subunit: ACEPPP_09420; glycolate dehydrogenase FAD-binding subunit: glcE.
- L-Glutamate => L-Glutamine. ATP + L-Glutamate + Ammonia <=> ADP + Orthophosphate + L-Glutamine (R00253, EC 6.3.1.2). Catalysed by glutamine synthetase: glnA (ACEPPP_02305).
- D-Glycerate => 2-Phospho-D-glycerate. D-Glycerate + ATP <=> 2-Phospho-D-glycerate + ADP (R08572, EC 2.7.1.165). Catalysed by glycerate 2-kinase: ACEPPP_17220.
- Acetate => Acetyl-CoA. ATP + Acetate + CoA <=> AMP + Diphosphate + Acetyl-CoA (R00235, EC 6.2.1.1). Catalysed by acetyl-CoA synthetase: acs (ACEPPP_12755).

[Modules complete in this genome]
- Glycine cleavage system (M00621)
